# RNA processing > organelle machinery > RNA modification > rRNA methylation

Organism: Oryza sativa Kitaake
Source: MapMan bin assignment (PLAZA 5.0)

RNA processing > organelle machinery > RNA modification > rRNA methylation > rRNA methyltransferase (CMAL) (1):
OsKitaake02g030800

Identifier: 16.11.3.2
Parent bin: RNA processing > organelle machinery > RNA modification
Child terms with annotated genes: RNA processing > organelle machinery > RNA modification > rRNA methylation > rRNA methyltransferase (CMAL) (1)
